Urea degradation in Halalkalicoccus paucihalophilus

Class: Nitrogen metabolism. Proteins placed by automatic annotation (unreviewed entries).

Sub-pathway: CO(2) and NH(3) from urea (urease route)
Step 1 of 1: urease (EC 3.5.1.5). Genes: ureA (HAPAU_40070, A0A151A898), ureC (HAPAU_40080, A0A151A8I2), ureB (HAPAU_40090, A0A151A8P4)
  urea + 2 H2O + H(+) = hydrogencarbonate + 2 NH4(+) [RHEA:20557]
